Organism: Algoriphagus zhangzhouensis. Proteins placed by automatic annotation (unreviewed entries).

Sub-pathway: D-glyceraldehyde 3-phosphate and glycerone phosphate from D-glucose
Step 2 of 4: glucose-6-phosphate isomerase (EC 5.3.1.9). Genes: pgi (SAMN04488108_2605, A0A1M7ZEI5)
  alpha-D-glucose 6-phosphate = beta-D-fructose 6-phosphate [RHEA:11816]
Step 3 of 4: 6-phosphofructokinase (EC 2.7.1.11). Genes: pfkA (SAMN04488108_0107, A0A1M7Z3J9), pfkA (SAMN04488108_0300, A0A1M7Z3Z6)
  beta-D-fructose 6-phosphate + ATP = beta-D-fructose 1,6-bisphosphate + ADP + H(+) [RHEA:16109]
Step 4 of 4: fructose-bisphosphate aldolase (EC 4.1.2.13). Genes: SAMN04488108_0033 (A0A1M7Z364)
  beta-D-fructose 1,6-bisphosphate = D-glyceraldehyde 3-phosphate + dihydroxyacetone phosphate [RHEA:14729]

Sub-pathway: D-glyceraldehyde 3-phosphate from glycerone phosphate
Step 1 of 1: triose-phosphate isomerase (EC 5.3.1.1). Genes: tpiA (SAMN04488108_1749, A0A1M7ZAY5)
  D-glyceraldehyde 3-phosphate = dihydroxyacetone phosphate [RHEA:18585]

Sub-pathway: pyruvate from D-glyceraldehyde 3-phosphate
Step 2 of 5: phosphoglycerate kinase (EC 2.7.2.3). Genes: pgk (SAMN04488108_3641, A0A1M7ZIQ5)
  (2R)-3-phosphoglycerate + ATP = (2R)-3-phospho-glyceroyl phosphate + ADP [RHEA:14801]
Step 3 of 5: phosphoglycerate mutase (2,3-diphosphoglycerate-dependent) (EC 5.4.2.11); phosphoglycerate mutase (2,3-diphosphoglycerate-independent) (EC 5.4.2.12). Genes: gpmI (SAMN04488108_1927, A0A1M7ZB74)
  (2R)-2-phosphoglycerate = (2R)-3-phosphoglycerate [RHEA:15901]
Step 4 of 5: phosphopyruvate hydratase (EC 4.2.1.11). Genes: eno (SAMN04488108_3186, A0A1M7ZH71)
  (2R)-2-phosphoglycerate = phosphoenolpyruvate + H2O [RHEA:10164]
Step 5 of 5: pyruvate kinase (EC 2.7.1.40). Genes: SAMN04488108_0097 (A0A1M7Z3J0), SAMN04488108_1031 (A0A1M7Z7M0)
  pyruvate + ATP = phosphoenolpyruvate + ADP + H(+) [RHEA:18157]

Pathway: glycolysis (carbohydrate degradation) in Algoriphagus zhangzhouensis.
